FMN biosynthesis in Marinomonas aquiplantarum

Class: Cofactor biosynthesis. Proteins placed by automatic annotation (unreviewed entries).

Sub-pathway: FMN from riboflavin (ATP route)
Step 1 of 1: riboflavin kinase (EC 2.7.1.26); FAD synthase (EC 2.7.7.2). Genes: DFP76_1115 (A0A366CTT4)
  riboflavin + ATP = FMN + ADP + H(+) [RHEA:14357]
  FMN + ATP + H(+) = FAD + diphosphate [RHEA:17237]
